EMBL GEMs Gordonia araii NBRC 100433: Alternate Carbon Metabolism
Organism: Gordonia araii NBRC 100433
60 reactions and 43 genes.
The model file names no subsystems; reactions are grouped by the subsystem or pathway that their identifiers have in BiGG, VMH, KEGG or MetaCyc, so a group may be only a fragment of its pathway.

1. 2hh24dd hydratase (2HH24DDH1)
   H2O + 2-Hydroxyhepta-2-4-dienedioate -> 2,4-Dihydroxyhept-2-enedioate  (cytosol)
   Genes: WP_007321563.1

2. 2,4-dihydroxyhept-2-ene-1,7-dioic acid aldolase (DHEDAA), EC 4.1.2.52
   2,4-Dihydroxyhept-2-enedioate -> Pyruvate + Succinic semialdehyde  (cytosol)

3. Methylisocitrate lyase (MCITL2), EC 4.1.3.30
   Methylisocitrate <-> Pyruvate + Succinate  (cytosol)
   Genes: WP_007323549.1

4. 3-hydroxycinnamate hydroxylase (3HCINNMH), EC 1.14.13.127
   3-hydroxycinnamic acid + H+ + NADH + O2 -> 2,3-dihydroxicinnamic acid + H2O + NAD+  (cytosol)

5. 2,3-dihydroxycinnamate 1,2-dioxygenase (DHCINDO), EC 1.13.11.16
   2,3-dihydroxicinnamic acid + O2 -> H+ + 2-hydroxy-6-ketononatrienedioate  (cytosol)

6. 2-hydroxy-6-ketononotrienedioate hydrolase (HKNTDH), EC 3.7.1.14
   H2O + 2-hydroxy-6-ketononatrienedioate -> Fumarate + H+ + 2-Oxopent-4-enoate  (cytosol)
   Genes: WP_040523809.1

7. 2-oxopent-4-enoate hydratase (OP4ENH), EC 4.2.1.80
   H2O + 2-Oxopent-4-enoate -> 4-Hydroxy-2-oxopentanoate  (cytosol)
   Genes: WP_007321563.1

8. 4-hydroxy-2-oxopentanoate aldolase (HOPNTAL), EC 4.1.3.39
   4-Hydroxy-2-oxopentanoate -> Acetaldehyde + Pyruvate  (cytosol)
   Genes: WP_007321565.1

9. Aldehyde dehydrogenase (acetaldehyde, NAD) (ALDD2x), EC 1.2.1.5
   Acetaldehyde + H2O + NAD+ -> Acetate + 2 H+ + NADH  (cytosol)
   Genes: WP_007320253.1 or WP_007321789.1 or WP_007322897.1 or WP_007322942.1

10. Aldehyde dehydrogenase (acetaldehyde, NADP) (ALDD2y), EC 1.2.1.5
   Acetaldehyde + H2O + NADP+ -> Acetate + 2 H+ + NADPH  (cytosol)
   Genes: WP_007320253.1

11. 5-dehydro-D-gluconate reductase (5DGLCNR), EC 1.1.1.69
   5-Dehydro-D-gluconate + H+ + NADPH <-> D-Gluconate + NADP+  (cytosol)
   Genes: WP_007321008.1 or WP_007322001.1

12. N-acetylglucosamine-6-phosphate deacetylase (AGDC), EC 3.5.1.25
   N-Acetyl-D-glucosamine 6-phosphate + H2O -> Acetate + D-Glucosamine 6-phosphate  (cytosol)
   Genes: WP_007321986.1

13. Alcohol dehydrogenase (methanol) (ALCD1), EC 1.1.1.244
   Methanol + NAD+ <-> Formaldehyde + H+ + NADH  (cytosol)

14. Alcohol dehydrogenase (glycerol) (ALCD19), EC 1.1.1.72
   D-Glyceraldehyde + H+ + NADH <-> Glycerol + NAD+  (cytosol)
   Genes: WP_007321063.1 or WP_007322898.1

15. Glycerol kinase (GLYK), EC 2.7.1.30
   ATP + Glycerol -> ADP + Glycerol 3-phosphate + H+  (cytosol)
   Genes: WP_040521712.1

16. Glycerol-3-phosphatase (G3PT), EC 3.1.3.21
   Glycerol 3-phosphate + H2O -> Glycerol + Phosphate  (cytosol)
   Genes: WP_007321929.1 or WP_083834820.1

17. Aldehyde dehydrogenase (propanal, NADP) (ALDD3y)
   H2O + NADP+ + Propanal -> 2 H+ + NADPH + Propionate (n-C3:0)  (cytosol)
   Genes: WP_007320253.1

18. Acetate-CoA ligase (ADP-forming) (ACCOAL), EC 6.2.1.13
   ATP + CoA + Propionate (n-C3:0) -> ADP + Phosphate + Propanoyl-CoA  (cytosol)
   Genes: WP_007322132.1

19. 2-methylcitrate synthase (MCITS), EC 2.3.3.5
   H2O + Oxaloacetate + Propanoyl-CoA -> 2-Methylcitrate + CoA + H+  (cytosol)

20. 2-methylcitrate dehydratase (MCITD), EC 4.2.1.79
   2-Methylcitrate -> Cis-2-Methylaconitate + H2O  (cytosol)
   Genes: WP_007323550.1

21. 2-methylisocitrate dehydratase (MICITDr), EC 4.2.1.99
   Cis-2-Methylaconitate + H2O <-> Methylisocitrate  (cytosol)

22. Pyruvate synthase (POR3b)
   2-Oxobutanoate + CoA + Ferredoxin (oxidized form 4:2) <-> CO2 + H+ + Propanoyl-CoA + Ferredoxin (reduced form 4:2)  (cytosol)

23. 3-methyl-2-oxopentanoate dehydrogenase (ferredoxin) (VOR3b)
   (S)-3-Methyl-2-oxopentanoate + CoA + Ferredoxin (oxidized form 4:2) <-> CO2 + H+ + 2-Methylbutanoyl-CoA + Ferredoxin (reduced form 4:2)  (cytosol)

24. Aldehyde dehydrogenase (butanal, NAD) (ALDD4)
   Butanal + H2O + NAD+ -> Butyrate (n-C4:0) + 2 H+ + NADH  (cytosol)
   Genes: WP_007322897.1

25. Deoxyribokinase (DRBK), EC 2.7.1.15
   ATP + Deoxyribose -> 2-Deoxy-D-ribose 5-phosphate + ADP + H+  (cytosol)

26. Deoxyribose-phosphate aldolase (DRPA), EC 4.1.2.4
   2-Deoxy-D-ribose 5-phosphate -> Acetaldehyde + Glyceraldehyde 3-phosphate  (cytosol)
   Genes: WP_007323714.1

27. D(-)-tartrate dehydratase (DTARTD), EC 4.2.1.81
   D-tartrate -> H2O + Oxaloacetate  (cytosol)
   Genes: WP_007320963.1

28. Formyl-CoA Transferase (FORCT), EC 2.8.3.16
   Formyl-CoA + Oxalate <-> Formate + Oxalyl-CoA  (cytosol)
   Genes: WP_007323419.1

29. Fructose-1-phosphate kinase (FRUK), EC 2.7.1.56
   ATP + D-Fructose 1-phosphate -> ADP + D-Fructose 1,6-bisphosphate + H+  (cytosol)
   Genes: WP_007320374.1

30. Ketoinositol reductase (INOSR)
   Myo-Inositol + NADP+ <-> H+ + NADPH + 2-Inosose  (cytosol)

31. B-galactosidase (LACZ), EC 3.2.1.23
   H2O + Lactose -> D-Galactose + D-Glucose  (cytosol)
   Genes: WP_007322673.1

32. Galactokinase (GALKr), EC 2.7.1.6
   ATP + D-Galactose <-> ADP + Alpha-D-Galactose 1-phosphate + H+  (cytosol)

33. Xylose isomerase (XYLI2), EC 5.3.1.5
   D-Glucose <-> D-Fructose  (cytosol)

34. Hexokinase (D-fructose:ATP) (HEX7), EC 2.7.1.4
   ATP + D-Fructose -> ADP + D-Fructose 6-phosphate + H+  (cytosol)

35. D-fructose 6-phosphate phosphatase (F6PP)
   D-Fructose 6-phosphate + H2O -> D-Fructose + Phosphate  (cytosol)
   Genes: WP_007321929.1 or WP_083834820.1

36. Mannose-6-phosphate isomerase (MAN6PI), EC 5.3.1.8
   D-Mannose 6-phosphate <-> D-Fructose 6-phosphate  (cytosol)
   Genes: WP_007322713.1 or WP_040523859.1

37. B-galactosidase (LACZpp), EC 3.2.1.23
   H2O + Lactose -> D-Galactose + D-Glucose  (periplasm)
   Genes: WP_007322673.1

38. Lactaldehyde dehydrogenase (LCADi), EC 1.2.1.22
   H2O + L-Lactaldehyde + NAD+ -> 2 H+ + L-Lactate + NADH  (cytosol)
   Genes: WP_007320253.1 or WP_007322897.1 or WP_007322898.1

39. Lacaldehyde reductase (S-propane-1,2-diol forming) (LCARS), EC 1.1.1.77
   H+ + L-Lactaldehyde + NADH <-> (S)-Propane-1,2-diol + NAD+  (cytosol)

40. Maltodextrin phosphorylase (maltopentaose) (MLTP1), EC 2.4.1.1
   Maltopentaose + Phosphate <-> D-Glucose 1-phosphate + Maltotetraose  (cytosol)

41. Phosphoglucomutase (PGMT), EC 5.4.2.5
   D-Glucose 1-phosphate <-> D-Glucose 6-phosphate  (cytosol)
   Genes: WP_007322623.1

42. Alpha,alpha-trehalose-phosphate synthase (UDP-forming) (TRE6PS), EC 2.4.1.15
   D-Glucose 6-phosphate + UDPglucose -> H+ + Alpha,alpha'-Trehalose 6-phosphate + UDP  (cytosol)
   Genes: WP_007323720.1

43. Trehalose-phosphatase (TRE6PP), EC 3.1.3.12
   H2O + Alpha,alpha'-Trehalose 6-phosphate -> Phosphate + Trehalose  (cytosol)
   Genes: WP_040523887.1

44. Maltose trehalose isomerase (MTI), EC 5.4.99.16
   Trehalose <-> Maltose  (cytosol)

45. Maltooligosyltrehalose synthase (maltotetraose) (MOTS1)
   Maltotetraose -> Maltosyltrehalose  (cytosol)

46. Maltooligosyltrehalose trehalohydrolase (maltosyltrehalose) (MOTH1)
   H2O + Maltosyltrehalose -> Maltose + Trehalose  (cytosol)

47. Methylmalonyl-CoA mutase (MMM2), EC 5.4.99.2
   Succinyl-CoA -> (R)-Methylmalonyl-CoA  (cytosol)
   Genes: WP_007323206.1 and WP_007323207.1

48. Methylmalonyl-CoA epimerase (MME), EC 5.1.99.1
   (R)-Methylmalonyl-CoA <-> (S)-Methylmalonyl-CoA  (cytosol)
   Genes: WP_007320231.1 or WP_007320486.1

49. Methylmalonyl-CoA decarboxylase (MMCD), EC 4.1.1.9
   H+ + (S)-Methylmalonyl-CoA -> CO2 + Propanoyl-CoA  (cytosol)

50. Phosphoglycolate phosphatase (PGLYCP), EC 3.1.3.18
   2-Phosphoglycolate + H2O -> Glycolate + Phosphate  (cytosol)
   Genes: WP_007321348.1

51. Glycolate oxidase (GLYCTO2)
   Glycolate + Ubiquinone-8 -> Glyoxylate + Ubiquinol-8  (cytosol)
   Genes: WP_040522095.1

52. Glycolate oxidase (GLYCTO3)
   Glycolate + Menaquinone 8 -> Glyoxylate + Menaquinol 8  (cytosol)
   Genes: WP_040522095.1

53. Glycolate oxidase (GLYCTO4)
   2-Demethylmenaquinone 8 + Glycolate -> 2-Demethylmenaquinol 8 + Glyoxylate  (cytosol)
   Genes: WP_040522095.1

54. Phosphomannomutase (PMANM), EC 5.4.2.8
   D-Mannose 1-phosphate <-> D-Mannose 6-phosphate  (cytosol)
   Genes: WP_007320777.1 or WP_007320977.1

55. Mannose 6-phosphate phosphatase (MN6PP)
   H2O + D-Mannose 6-phosphate -> D-Mannose + Phosphate  (cytosol)
   Genes: WP_007321929.1 or WP_083834734.1 or WP_083834820.1

56. Hexokinase (D-mannose:ATP) (HEX4), EC 2.7.1.7
   ATP + D-Mannose -> ADP + H+ + D-Mannose 6-phosphate  (cytosol)

57. Tartronate semialdehyde reductase (TRSARr), EC 1.1.1.60
   2-Hydroxy-3-oxopropanoate + H+ + NADH <-> (R)-Glycerate + NAD+  (cytosol)
   Genes: WP_007322557.1

58. UDPglucose 4-epimerase (UDPG4E), EC 5.1.3.2
   UDPglucose <-> UDPgalactose  (cytosol)
   Genes: WP_007320623.1 or WP_007321503.1 or WP_007321746.1 or WP_007322553.1

59. Ribose 5-phosphate phosphatase (R5PP)
   H2O + Alpha-D-Ribose 5-phosphate -> Phosphate + D-Ribose  (cytosol)
   Genes: WP_007321929.1 or WP_083834820.1

60. Ribokinase (RBK), EC 2.7.1.15
   ATP + D-Ribose -> ADP + H+ + Alpha-D-Ribose 5-phosphate  (cytosol)
   Genes: WP_007320375.1

Genes: WP_007321563.1, WP_007321008.1, WP_007322001.1, WP_007322132.1, WP_007321986.1, WP_007321063.1, WP_007322898.1, WP_007320253.1, WP_007321789.1, WP_007322897.1, WP_007322942.1, WP_007323714.1, WP_007320963.1, WP_007321929.1, WP_083834820.1, WP_007323419.1, WP_007320374.1, WP_040522095.1, WP_040521712.1, WP_040523809.1, WP_007321565.1, WP_007322673.1, WP_007322713.1, WP_040523859.1, WP_007323550.1, WP_007323549.1, WP_007320231.1, WP_007320486.1, WP_007323206.1, WP_007323207.1, WP_083834734.1, WP_007321348.1, WP_007322623.1, WP_007320777.1, WP_007320977.1, WP_007320375.1, WP_040523887.1, WP_007323720.1, WP_007322557.1, WP_007320623.1, WP_007321503.1, WP_007321746.1, WP_007322553.1